EMBL GEMs Psychroflexus salarius DSM 25661: Cofactor and Prosthetic Group Biosynthesis
Organism: Psychroflexus salarius DSM 25661
98 reactions and 84 genes.
The model file names no subsystems; reactions are grouped by the subsystem or pathway that their identifiers have in BiGG, VMH, KEGG or MetaCyc, so a group may be only a fragment of its pathway.

1. 4-amino-4-deoxychorismate synthase, EC 2.6.1.85
   Chorismate + L-Glutamine → 4-amino-4-deoxychorismate + L-Glutamate  (cytosol)
   Genes: WP_073191469.1

2. 4-aminobenzoate synthase, EC 4.1.3.38
   4-amino-4-deoxychorismate → 4-Aminobenzoate + H+ + Pyruvate  (cytosol)
   Genes: WP_073191469.1 or WP_073192977.1

3. Dihydropteroate synthase, EC 2.5.1.15
   4-Aminobenzoate + 6-hydroxymethyl-dihydropterin pyrophosphate → Dihydropteroate + Diphosphate  (cytosol)
   Genes: WP_073191135.1

4. Dihydrofolate synthase, EC 6.3.2.17
   ATP + Dihydropteroate + L-Glutamate → ADP + 7,8-Dihydrofolate + H+ + Phosphate  (cytosol)
   Genes: WP_073191135.1 or WP_073192727.1

5. Dihydrofolate reductase, EC 1.5.1.3
   7,8-Dihydrofolate + H+ + NADPH ⇌ NADP+ + 5,6,7,8-Tetrahydrofolate  (cytosol)
   Genes: WP_073192170.1

6. 1-deoxy-D-xylulose 5-phosphate synthase, EC 2.2.1.7
   Glyceraldehyde 3-phosphate + H+ + Pyruvate → CO2 + 1-deoxy-D-xylulose 5-phosphate  (cytosol)
   Genes: WP_073192855.1

7. Pyridoxine 5'-phosphate synthase
   1-deoxy-D-xylulose 5-phosphate + NAD+ + O-Phospho-4-hydroxy-L-threonine → CO2 + H+ + 2 H2O + NADH + Pyridoxine 5'-phosphate + Phosphate  (cytosol)
   Genes: WP_073193517.1 and WP_073193702.1

8. Pyridoxine 5'-phosphate oxidase, EC 1.4.3.5
   O2 + Pyridoxine 5'-phosphate → Hydrogen peroxide + Pyridoxal 5'-phosphate  (cytosol)
   Genes: WP_073192985.1

9. D-alanine transaminase
   D-Alanine + Pyridoxal 5'-phosphate → Pyridoxamine 5'-phosphate + Pyruvate  (cytosol)
   Genes: WP_073191520.1

10. Hypothetical enyme, EC 3.1.3.74
   H2O + Pyridoxamine 5'-phosphate → Phosphate + Pyridoxamine  (cytosol)

11. Pyridoxamine 5'-phosphate oxidase, EC 1.4.3.5
   H2O + O2 + Pyridoxamine 5'-phosphate → Hydrogen peroxide + Ammonium + Pyridoxal 5'-phosphate  (cytosol)
   Genes: WP_073192985.1

12. Alanine transaminase
   L-Alanine + Pyridoxal 5'-phosphate → Pyridoxamine 5'-phosphate + Pyruvate  (cytosol)
   Genes: WP_073191520.1

13. Pyridoxal 5-phosphate phosphatase, EC 3.1.3.74
   H2O + Pyridoxal 5'-phosphate → Phosphate + Pyridoxal  (cytosol)
   Genes: WP_073191905.1

14. Pyridoxal kinase, EC 2.7.1.35
   ATP + Pyridoxal → ADP + H+ + Pyridoxal 5'-phosphate  (cytosol)

15. Glutamyl-tRNA synthetase, EC 6.1.1.24
   ATP + L-Glutamate + TRNA (Glu) → AMP + L-Glutamyl-tRNA(Glu) + Diphosphate  (cytosol)
   Genes: WP_073192593.1

16. Glutamyl-tRNA reductase, EC 1.2.1.70
   L-Glutamyl-tRNA(Glu) + H+ + NADPH → L-Glutamate 1-semialdehyde + NADP+ + TRNA (Glu)  (cytosol)
   Genes: WP_073192808.1

17. Glutamate-1-semialdehyde aminotransferase, EC 5.4.3.8
   L-Glutamate 1-semialdehyde ⇌ 5-Amino-4-oxopentanoate  (cytosol)
   Genes: WP_073191791.1

18. Porphobilinogen synthase, EC 4.2.1.24
   2 5-Amino-4-oxopentanoate → H+ + 2 H2O + Porphobilinogen  (cytosol)
   Genes: WP_073192760.1

19. Hydroxymethylbilane synthase, EC 4.3.1.8
   H2O + 4 Porphobilinogen → Hydroxymethylbilane + 4 Ammonium  (cytosol)
   Genes: WP_073192807.1

20. Uroporphyrinogen-III synthase, EC 4.2.1.75
   Hydroxymethylbilane → H2O + Uroporphyrinogen III  (cytosol)
   Genes: WP_073193163.1

21. Uroporphyrinogen decarboxylase (uroporphyrinogen III), EC 4.1.1.37
   4 H+ + Uroporphyrinogen III → 4 CO2 + Coproporphyrinogen III  (cytosol)
   Genes: WP_073192805.1

22. Coproporphyrinogen oxidase (O2 required), EC 1.3.3.3
   Coproporphyrinogen III + 2 H+ + O2 → 2 CO2 + 2 H2O + Protoporphyrinogen IX  (cytosol)
   Genes: WP_073192598.1 or WP_073193599.1

23. Protoporphyrinogen oxidase (aerobic), EC 1.3.3.4
   1.5 O2 + Protoporphyrinogen IX → 3 H2O + Protoporphyrin  (cytosol)
   Genes: WP_073190792.1 or WP_073191790.1 or WP_073192615.1

24. Ferrochelatase, EC 4.99.1.1
   Fe2+ + Protoporphyrin → 2 H+ + Protoheme  (cytosol)
   Genes: WP_073192811.1

25. Heme O synthase, EC 2.5.1.-
   Farnesyl diphosphate + H2O + Protoheme → Heme O + Diphosphate  (cytosol)
   Genes: WP_073193195.1

26. Oxygen Independent coproporphyrinogen-III oxidase, EC 1.3.99.22
   2 S-Adenosyl-L-methionine + Coproporphyrinogen III → 2 CO2 + 2 5'-Deoxyadenosine + 2 L-Methionine + Protoporphyrinogen IX  (cytosol)
   Genes: WP_073191683.1

27. 5'-deoxyadenosine nuclosidase
   5'-Deoxyadenosine + H2O → 5'-deoxyribose + Adenine  (cytosol)

28. O-Phospho-4-hydroxy-L-threonine:2-oxoglutarate aminotransferase, EC 2.6.1.52
   L-Glutamate + 2-Oxo-3-hydroxy-4-phosphobutanoate ⇌ 2-Oxoglutarate + O-Phospho-4-hydroxy-L-threonine  (cytosol)

29. 2-oxoglutarate decarboxylase, EC 4.1.1.71
   2-Oxoglutarate + H+ + Thiamine diphosphate → CO2 + Succinate semialdehyde-thiamin diphosphate anion  (cytosol)
   Genes: WP_073191663.1

30. 2-succinyl-6-hydroxy-2,4-cyclohexadiene 1-carboxylate synthase
   Isochorismate + Succinate semialdehyde-thiamin diphosphate anion → 2-Succinyl-6-hydroxy-2,4-cyclohexadiene-1-carboxylate + Pyruvate + Thiamine diphosphate  (cytosol)
   Genes: WP_073191663.1

31. O-succinylbenzoate-CoA synthase, EC 4.2.1.113
   2-Succinyl-6-hydroxy-2,4-cyclohexadiene-1-carboxylate → H2O + O-Succinylbenzoate  (cytosol)
   Genes: WP_073191050.1

32. O-succinylbenzoate-CoA ligase, EC 6.2.1.26
   ATP + CoA + O-Succinylbenzoate → AMP + Diphosphate + O-Succinylbenzoyl-CoA  (cytosol)

33. Naphthoate synthase, EC 4.1.3.36
   O-Succinylbenzoyl-CoA → CoA + 1,4-Dihydroxy-2-naphthoate  (cytosol)
   Genes: WP_073191192.1

34. 1,4-dihydroxy-2-naphthoate octaprenyltransferase
   1,4-Dihydroxy-2-naphthoate + All-trans-Octaprenyl diphosphate → 2-Demethylmenaquinone 8 + CO2 + H+ + Diphosphate  (cytosol)
   Genes: WP_073192952.1

35. 1,4-dihydroxy-2-naphthoate octaprenyltransferase, EC 2.5.1.74
   1,4-Dihydroxy-2-naphthoate + H+ + All-trans-Octaprenyl diphosphate → 2-Demethylmenaquinol 8 + CO2 + Diphosphate  (cytosol)
   Genes: WP_073192952.1

36. S-adenosylmethione:2-demthylmenaquinole methyltransferase (menaquinone 8), EC 2.1.1.163
   2-Demethylmenaquinol 8 + S-Adenosyl-L-methionine → S-Adenosyl-L-homocysteine + H+ + Menaquinol 8  (cytosol)
   Genes: WP_073193055.1

37. Aspartate 1-decarboxylase, EC 4.1.1.15
   L-Aspartate + H+ → Beta-Alanine + CO2  (cytosol)
   Genes: WP_073191194.1 or WP_073192789.1

38. Pantothenate synthase, EC 6.3.2.1
   Beta-Alanine + ATP + (R)-Pantoate → AMP + H+ + (R)-Pantothenate + Diphosphate  (cytosol)
   Genes: WP_073192790.1

39. Pantothenate kinase, EC 2.7.1.33
   ATP + (R)-Pantothenate → D-4'-Phosphopantothenate + ADP + H+  (cytosol)
   Genes: WP_073192607.1 or WP_073192941.1

40. Phosphopantothenate-cysteine ligase, EC 6.3.2.5
   D-4'-Phosphopantothenate + CTP + L-Cysteine → N-((R)-4-Phosphopantothenoyl)-L-cysteine + CMP + H+ + Diphosphate  (cytosol)
   Genes: WP_073193018.1

41. Phosphopantothenoylcysteine decarboxylase, EC 4.1.1.36
   N-((R)-4-Phosphopantothenoyl)-L-cysteine + H+ → CO2 + Pantetheine 4'-phosphate  (cytosol)
   Genes: WP_073193018.1

42. Pantetheine-phosphate adenylyltransferase, EC 2.7.7.3
   ATP + H+ + Pantetheine 4'-phosphate → Dephospho-CoA + Diphosphate  (cytosol)
   Genes: WP_073191457.1

43. Dephospho-CoA kinase, EC 2.7.1.24
   ATP + Dephospho-CoA → ADP + CoA + H+  (cytosol)
   Genes: WP_073193025.1

44. Biotin synthase (ala-L producing)
   L-Cysteine + Dethiobiotin → L-Alanine + Biotin + 2 H+  (cytosol)
   Genes: WP_073192513.1

45. Biotin synthase, EC 2.8.1.6
   Dethiobiotin + 2 Sulfur ⇌ Biotin + Hydrogen sulfide  (cytosol)

46. Biotin synthase, EC 2.8.1.6
   S-Adenosyl-L-methionine + Dethiobiotin + Sulfur → Biotin + 5'-Deoxyadenosine + H+ + L-Methionine  (cytosol)
   Genes: WP_073192513.1

47. 3,4-Dihydroxy-2-butanone-4-phosphate synthase, EC 4.1.99.12
   D-Ribulose 5-phosphate → 3,4-dihydroxy-2-butanone 4-phosphate + Formate + H+  (cytosol)
   Genes: WP_073193109.1

48. Riboflavin synthase, EC 2.5.1.78
   4-(1-D-Ribitylamino)-5-aminouracil + 3,4-dihydroxy-2-butanone 4-phosphate → 6,7-Dimethyl-8-(1-D-ribityl)lumazine + 2 H2O + Phosphate  (cytosol)
   Genes: WP_073191732.1 or WP_073193516.1 or (WP_073191732.1 and WP_073193516.1)

49. Riboflavin synthase, EC 2.5.1.9
   2 6,7-Dimethyl-8-(1-D-ribityl)lumazine → 4-(1-D-Ribitylamino)-5-aminouracil + Riboflavin  (cytosol)
   Genes: WP_073191732.1 or (WP_073191732.1 and WP_073193516.1)

50. Flavin reductase, EC 1.5.1.41
   H+ + NADPH + Riboflavin → NADP+ + Reduced riboflavin  (cytosol)
   Genes: WP_073190818.1

51. Flavin reductase (NAD), EC 1.5.1.41
   H+ + NADH + Riboflavin → NAD+ + Reduced riboflavin  (cytosol)
   Genes: WP_073190818.1

52. Riboflavin kinase, EC 2.7.1.26
   ATP + Riboflavin → ADP + FMN + H+  (cytosol)
   Genes: WP_073193133.1

53. FMN adenylyltransferase, EC 2.7.7.2
   ATP + FMN + H+ → FAD + Diphosphate  (cytosol)
   Genes: WP_073193133.1

54. FMN reductase, EC 1.5.1.42
   FMN + H+ + NADH → Reduced FMN + NAD+  (cytosol)
   Genes: WP_073191095.1

55. Erythrose 4-phosphate dehydrogenase, EC 1.2.1.72
   D-Erythrose 4-phosphate + H2O + NAD+ ⇌ 4-Phospho-D-erythronate + 2 H+ + NADH  (cytosol)
   Genes: WP_073190251.1 or WP_073191234.1

56. Erythronate 4-phosphate (4per) dehydrogenase, EC 1.1.1.290
   4-Phospho-D-erythronate + NAD+ ⇌ H+ + NADH + 2-Oxo-3-hydroxy-4-phosphobutanoate  (cytosol)
   Genes: WP_073192463.1

57. GDP diphosphokinase, EC 2.7.6.5
   ATP + GDP → AMP + H+ + Guanosine 3',5'-bis(diphosphate)  (cytosol)
   Genes: WP_073190929.1 or WP_073193637.1

58. Guanosine-3',5'-bis(diphosphate) 3'-diphosphatase, EC 3.1.7.2
   H2O + Guanosine 3',5'-bis(diphosphate) → GDP + Diphosphate  (cytosol)
   Genes: WP_073193121.1 or WP_073193637.1

59. Glutathione oxidoreductase, EC 1.8.1.7
   Oxidized glutathione + H+ + NADPH ⇌ 2 Reduced glutathione + NADP+  (cytosol)

60. GTP cyclohydrolase I, EC 3.5.4.16
   GTP + H2O → 2-Amino-4-hydroxy-6-(erythro-1,2,3-trihydroxypropyl)dihydropteridine triphosphate + Formate + H+  (cytosol)
   Genes: WP_073193071.1 or WP_073193276.1

61. Dihydroneopterin triphosphate pyrophosphatase, EC 3.6.1.67
   2-Amino-4-hydroxy-6-(erythro-1,2,3-trihydroxypropyl)dihydropteridine triphosphate + H2O → Dihydroneopterin monophosphate + H+ + Diphosphate  (cytosol)
   Genes: WP_073191703.1 or WP_073193310.1

62. Dihydroneopterin monophosphate dephosphorylase, EC 3.6.1.-
   Dihydroneopterin monophosphate + H2O → Dihydroneopterin + Phosphate  (cytosol)
   Genes: WP_073191703.1 or WP_073193310.1

63. Dihydroneopterin aldolase reversible, EC 4.1.2.25
   Dihydroneopterin ⇌ 6-hydroxymethyl dihydropterin + Glycolaldehyde  (cytosol)
   Genes: WP_073191575.1 or WP_073192762.1

64. 6-hydroxymethyl-dihydropterin pyrophosphokinase, EC 2.7.6.3
   6-hydroxymethyl dihydropterin + ATP → 6-hydroxymethyl-dihydropterin pyrophosphate + AMP + H+  (cytosol)

65. GTP cyclohydrolase II (25drapp), EC 3.5.4.25
   GTP + 3 H2O → 2,5-Diamino-6-(ribosylamino)-4-(3H)-pyrimidinone 5'-phosphate + Formate + 2 H+ + Diphosphate  (cytosol)
   Genes: WP_073193109.1

66. Diaminohydroxyphosphoribosylaminopryrimidine deaminase (25drapp), EC 3.5.4.26
   2,5-Diamino-6-(ribosylamino)-4-(3H)-pyrimidinone 5'-phosphate + H+ + H2O → 5-Amino-6-(5'-phosphoribosylamino)uracil + Ammonium  (cytosol)
   Genes: WP_073190798.1

67. 5-amino-6-(5-phosphoribosylamino)uracil reductase, EC 1.1.1.193
   5-Amino-6-(5'-phosphoribosylamino)uracil + H+ + NADPH → 5-Amino-6-(5'-phosphoribitylamino)uracil + NADP+  (cytosol)
   Genes: WP_073190798.1 or (WP_073191732.1 and WP_073193516.1)

68. Pyrimidine phosphatase, EC 3.1.3.-
   5-Amino-6-(5'-phosphoribitylamino)uracil + H2O → 4-(1-D-Ribitylamino)-5-aminouracil + Phosphate  (cytosol)
   Genes: WP_073191732.1 and WP_073193516.1

69. GTP diphosphokinase, EC 2.7.6.5
   ATP + GTP → AMP + Guanosine 3'-diphosphate 5'-triphosphate + H+  (cytosol)
   Genes: WP_073190929.1

70. Guanosine 3'-diphosphate 5'-triphosphate 3'-diphosphatase, EC 3.1.7.2
   Guanosine 3'-diphosphate 5'-triphosphate + H2O → GTP + Diphosphate  (cytosol)
   Genes: WP_073193121.1 or WP_073193637.1

71. Isochorismate synthase, EC 5.4.4.2
   Chorismate ⇌ Isochorismate  (cytosol)
   Genes: WP_073191666.1

72. Isopentenyl-diphosphate D-isomerase, EC 5.3.3.2
   Isopentenyl diphosphate ⇌ Dimethylallyl diphosphate  (cytosol)
   Genes: WP_073191919.1

73. Dimethylallyltranstransferase, EC 2.5.1.1
   Dimethylallyl diphosphate + Isopentenyl diphosphate → Geranyl diphosphate + Diphosphate  (cytosol)
   Genes: WP_073193394.1 or WP_073193581.1

74. Geranyltranstransferase, EC 2.5.1.10
   Geranyl diphosphate + Isopentenyl diphosphate → Farnesyl diphosphate + Diphosphate  (cytosol)
   Genes: WP_073192030.1 or WP_073193394.1 or WP_073193581.1

75. Octaprenyl pyrophosphate synthase, EC 2.5.1.90
   Farnesyl diphosphate + 5 Isopentenyl diphosphate → All-trans-Octaprenyl diphosphate + 5 Diphosphate  (cytosol)
   Genes: WP_073193394.1

76. Undecaprenyl diphosphate synthase, EC 2.5.1, 2.5.1.31, 2.5.1.
   Farnesyl diphosphate + 8 Isopentenyl diphosphate → 8 Diphosphate + Undecaprenyl diphosphate  (cytosol)
   Genes: WP_073193698.1

77. Lipoyl(octanoyl) transferase
   H+ + Octanoyl-ACP (n-C8:0ACP) → Acyl carrier protein + Octanoate (protein bound)  (cytosol)
   Genes: WP_073193489.1

78. Lipoate synthase
   [4Fe-4S] iron-sulfur cluster + 2 S-Adenosyl-L-methionine + H+ + NAD+ + Octanoate (protein bound) → [2Fe-2S] iron-sulfur cluster + 2 5'-Deoxyadenosine + 2 Fe2+ + Lipoate (protein bound) + 2 L-Methionine + NADH  (cytosol)
   Genes: WP_073190254.1

79. Biotin synthase
   [2Fe-2S] iron-sulfur cluster + S-Adenosyl-L-methionine + Dethiobiotin → [2Fe-1S] desulfurated iron-sulfur cluster + Biotin + 5'-Deoxyadenosine + H+ + L-Methionine  (cytosol)
   Genes: WP_073192513.1

80. ISC [2Fe-2S] regeneration
   [2Fe-1S] desulfurated iron-sulfur cluster + IscS with bound sulfur + IscU scaffold protein → 4 H+ + IscS sulfur acceptor protein + IscU with bound [2Fe-2S] cluster  (cytosol)

81. ISC Cysteine desulfuration
   L-Cysteine + IscS sulfur acceptor protein → L-Alanine + IscS with bound sulfur  (cytosol)
   Genes: WP_073191776.1

82. ISC [2Fe-2S] Transfer
   4 H+ + IscU with bound [2Fe-2S] cluster → [2Fe-2S] iron-sulfur cluster + IscU scaffold protein  (cytosol)

83. SUF [2Fe-2S] regeneration
   [2Fe-1S] desulfurated iron-sulfur cluster + ATP + H2O + SufBCD scaffold complex + SufSE with bound sulfur → ADP + 5 H+ + Phosphate + SufBCD with bound [2Fe-2S] cluster + SufSE sulfur acceptor complex  (cytosol)
   Genes: WP_073192880.1 and WP_073192882.1 and WP_073192883.1 and WP_073192885.1 and WP_073192931.1

84. SUF [2Fe-2S] Synthesis II
   ATP + FADH2 + 2 Fe2+ + H2O + SufBCD with bound [2Fe-2S] cluster + 2 SufSE with bound sulfur → ADP + FAD + 7 H+ + Phosphate + SufBCD with two bound [2Fe-2S] clusters + 2 SufSE sulfur acceptor complex  (cytosol)

85. SUF [4Fe-4S] Reduction
   FADH2 + 2 H+ + SufBCD with two bound [2Fe-2S] clusters → FAD + SufBCD with bound [4Fe-4S] cluster  (cytosol)
   Genes: WP_073192883.1 and WP_073192885.1 and WP_073192931.1

86. SUF [4Fe-4S] Transfer
   4 H+ + SufBCD with bound [4Fe-4S] cluster → [4Fe-4S] iron-sulfur cluster + SufBCD scaffold complex  (cytosol)

87. SUF Cysteine desulfuration
   L-Cysteine + SufSE sulfur acceptor complex → L-Alanine + SufSE with bound sulfur  (cytosol)
   Genes: WP_073192880.1 and WP_073192882.1

88. 3-methyl-2-oxobutanoate hydroxymethyltransferase, EC 2.1.2.11
   3-Methyl-2-oxobutanoate + H2O + 5,10-Methylenetetrahydrofolate → 2-Dehydropantoate + 5,6,7,8-Tetrahydrofolate  (cytosol)
   Genes: WP_073191077.1

89. 2-dehydropantoate 2-reductase, EC 1.1.1.169
   2-Dehydropantoate + H+ + NADPH → NADP+ + (R)-Pantoate  (cytosol)

90. NAD diphosphatase, EC 3.6.1.9
   H2O + NAD+ → AMP + 2 H+ + NMN  (cytosol)
   Genes: WP_073191678.1

91. Nicotinamide-nucleotide adenylyltransferase, EC 2.7.7.18
   ATP + H+ + NMN → NAD+ + Diphosphate  (cytosol)
   Genes: WP_073192799.1

92. NAD kinase, EC 2.7.1.23
   ATP + NAD+ → ADP + H+ + NADP+  (cytosol)
   Genes: WP_073193700.1

93. NAD synthase (nh3), EC 6.3.1.5
   ATP + Deamino-NAD+ + Ammonium → AMP + H+ + NAD+ + Diphosphate  (cytosol)
   Genes: WP_073192125.1 or WP_073192636.1 or WP_073193396.1

94. Nmn hydrolysis, EC 3.1.3.5
   H2O + NMN → Phosphate + N Ribosylnicotinamide C11H15N2O5  (extracellular space)
   Genes: WP_073191917.1

95. Nicotinamidase, EC 3.5.1.19
   H2O + Nicotinamide → Nicotinate + Ammonium  (cytosol)
   Genes: WP_073192498.1

96. Nicotinic acid mononucleotide pyrophosphorylase, EC 6.3.4.21
   ATP + H2O + Nicotinate + 5-Phospho-alpha-D-ribose 1-diphosphate → ADP + Nicotinate D-ribonucleotide + Phosphate + Diphosphate  (cytosol)
   Genes: WP_073192497.1

97. Thiamine kinase, EC 2.7.1.89
   ATP + Thiamin → ADP + H+ + Thiamin monophosphate  (cytosol)

98. Thiamine-phosphate kinase, EC 2.7.4.16
   ATP + Thiamin monophosphate → ADP + Thiamine diphosphate  (cytosol)
   Genes: WP_073192887.1

Genes: WP_073191469.1, WP_073192977.1, WP_073191520.1, WP_073193055.1, WP_073190798.1, WP_073191732.1, WP_073193516.1, WP_073191194.1, WP_073192789.1, WP_073192513.1, WP_073192598.1, WP_073193599.1, WP_073191683.1, WP_073193109.1, WP_073192170.1, WP_073191135.1, WP_073192727.1, WP_073192952.1, WP_073191575.1, WP_073192762.1, WP_073193394.1, WP_073193581.1, WP_073191703.1, WP_073193310.1, WP_073193025.1, WP_073192855.1, WP_073190251.1, WP_073191234.1, WP_073192811.1, WP_073190818.1, WP_073193133.1, WP_073191095.1, WP_073191791.1, WP_073190929.1, WP_073193637.1, WP_073193121.1, WP_073192808.1, WP_073192593.1, WP_073192030.1, WP_073193071.1, WP_073193276.1, WP_073193195.1, WP_073192807.1, WP_073191666.1, WP_073191776.1, WP_073191919.1, WP_073193489.1, WP_073190254.1, WP_073191077.1, WP_073191678.1, WP_073193700.1, WP_073192125.1, WP_073192636.1, WP_073193396.1, WP_073192497.1, WP_073192799.1, WP_073191917.1, WP_073192498.1, WP_073191192.1, WP_073191663.1, WP_073192790.1, WP_073192985.1, WP_073193517.1, WP_073193702.1, WP_073192463.1, WP_073192607.1, WP_073192941.1, WP_073192760.1, WP_073193018.1, WP_073190792.1, WP_073191790.1, WP_073192615.1, WP_073191457.1, WP_073191905.1, WP_073192880.1, WP_073192882.1, WP_073192883.1, WP_073192885.1, WP_073192931.1, WP_073191050.1, WP_073192887.1, WP_073193698.1, WP_073193163.1, WP_073192805.1